Fatty acid beta-oxidation in Pseudonocardia alni

Class: Lipid metabolism. Proteins placed by automatic annotation (unreviewed entries).

Member: 3-hydroxyacyl-CoA dehydrogenase (EC 1.1.1.35). Genes: HDA37_002511 (A0A852W8L9)
  a (3S)-3-hydroxyacyl-CoA + NAD(+) = a 3-oxoacyl-CoA + NADH + H(+) [RHEA:22432]
Other members. Genes: HDA37_002022 (A0A852VYV9), HDA37_004055 (A0A852W5L6)
